Secondary Metabolites: Trehalose Biosynthesis and Metabolism (SMP0449419)

Organism: Providencia stuartii ATCC 25827
Category: Metabolite Pathway / Metabolic
Propagated by homology from SMP0000984

Reactions among these elements
1. α-D-Glucose <=> β-D-Glucose

Compounds and other labels in the diagram
Adenosine diphosphate; Adenosine triphosphate; ADP-glucose; Amylose; Fructose 1,6-bisphosphate; Glycogen; Hydrogen Ion; Low-density lipoprotein receptor; Magnesium; Phosphate; Protein; Pyridoxal 5'-phosphate; Pyrophosphate; Water; α,α-trehalose; α-D-Glucose; α-D-glucose-1-phosphate; β-D-Glucose; β-D-Glucose 6-phosphate

Description
Threhalose biosynthesis begins with an Alpha-D-glucose-1-phosphate interacting with an ATP through a glucose-1-phosphate adenylyltransferase resulting in the release of a pyrophosphate and an ADP-glucose. The latter compound interacts in a reversible reaction with an amylose through a glycogen synthase resulting in the release of an ADP and an amylose. Amylose then interacts in a reversible reaction with 1,4-α-glucan branching enzyme resulting in a glycogen Glycogen can also be produced by a reversible reaction with Amylose through a maltodextrin phosphorylase, releasing a phosphate and a glycogen. Glycogen is then transformed into trehalose through a glycogen debranching enzyme. Alpha Alpha Trehalose can be degraded by reacting with with a water molecule through a cytoplasmic trehalase resulting in the release of a Beta-D-glucose and an Alpha-D-glucose.phosphorylated resulting in a Beta-D-glucose 6-phosphate. This compound is phosphorylated and can then join glycolysis Alpha Alpha Trehalose can be degraded in the periplasmic space by reacting with with a water molecule through a periplasmic trehalase resulting in the release of a Beta-D-glucose and an Alpha-D-glucose. The beta-D-glucose can be transported into the cytosol through a PTS permease where it is phosphorylated resulting in a Beta-D-glucose 6-phosphate. This compound can then join glycolysis